Corynebacterium-Pseudopelargi (paromita98/RECONSTRUCTION-OF-GENOME-SCALE-METABOLIC-MODEL): L-alanine degradation II (to D-lactate)
Organism: Corynebacterium pseudopelargi
3 reactions and 2 genes.

1. (R)-Lactate:NAD+ oxidoreductase (rxn00500_c0), EC 1.1.1.28
   NAD + D-Lactate ⇌ H+ + Pyruvate + NADH  (cytosol)
   KEGG R00704; MetaNetX MNXR101037

2. L-Alanine:2-oxoglutarate aminotransferase (rxn00191_c0), EC 2.6.1.2
   2-Oxoglutarate + L-Alanine ⇌ Pyruvate + L-Glutamate  (cytosol)
   Genes: NZ_CP033898_1_229933_228731
   KEGG R00258; MetaNetX MNXR95698

3. L-Glutamate:NAD+ oxidoreductase (deaminating) (rxn00182_c0), EC 1.4.1.3
   H2O + NAD + L-Glutamate ⇌ H+ + NH3 + NADH + 2-Oxoglutarate  (cytosol)
   Genes: NZ_CP033898_1_875746_877068
   KEGG R00243; MetaNetX MNXR100085

Genes: NZ_CP033898_1_875746_877068, NZ_CP033898_1_229933_228731